Pathway: Caffeine metabolism - Sardina pilchardus (sardine)
KEGG pathway spil00232
Organism: Sardina pilchardus (sardine) (Eukaryotes > Animals > Fishes > other Teleostei)
Projected from a reference pathway through KEGG orthologs, so not all of it need apply to this organism.
Class: Metabolism > Biosynthesis of other secondary metabolites

[Reactions]
- 1-Methylxanthine => 1-Methyluric acid. 1-Methylxanthine + H2O + Oxygen <=> 1-Methyluric acid + Hydrogen peroxide (R07942, EC 1.17.3.2). Catalysed by xanthine dehydrogenase/oxidase: xdh (134067051).
- 1,3,7-Trimethyluric acid => 3,6,8-Trimethylallantoin. 1,3,7-Trimethyluric acid + Oxygen + 2 H2O <=> 3,6,8-Trimethylallantoin + CO2 + Hydrogen peroxide (R07981, EC 1.7.3.3). Catalysed by urate oxidase: uox (134101669).
- 1,7-Dimethylxanthine => 1,7-Dimethyluric acid. 1,7-Dimethylxanthine + Oxygen + H2O <=> 1,7-Dimethyluric acid + Hydrogen peroxide (R07977, EC 1.17.3.2). Catalysed by xanthine dehydrogenase/oxidase: xdh.
- Theobromine => 3,7-Dimethyluric acid. Theobromine + H2O + Oxygen <=> 3,7-Dimethyluric acid + Hydrogen peroxide (R07978, EC 1.17.3.2). Catalysed by xanthine dehydrogenase/oxidase: xdh.
- 7-Methylxanthine => 7-Methyluric acid. 7-Methylxanthine + Oxygen + H2O <=> 7-Methyluric acid + Hydrogen peroxide (R07979, EC 1.17.3.2). Catalysed by xanthine dehydrogenase/oxidase: xdh.
